MapMan bin: Lipid metabolism > phytosterol biosynthesis > phytosterol C4-demethylation complex > methylsterol monooxygenase component SMO2
Species: Coffea canephora
Database: MapMan bin assignment (PLAZA 5.0)
Identifier: 5.5.2.2
Parent bin: Lipid metabolism > phytosterol biosynthesis > phytosterol C4-demethylation complex

Genes assigned to this bin (1):
- Cc01_g13410
